GMP biosynthesis in Streptomyces candidus

Class: Purine metabolism. Proteins placed by automatic annotation (unreviewed entries).

Sub-pathway: GMP from XMP (L-Gln route)
Step 1 of 1: GMP synthase (glutamine-hydrolyzing) (EC 6.3.5.2). Genes: guaA (HNQ79_001434, A0A7X0LN08)
  XMP + L-glutamine + ATP + H2O = GMP + L-glutamate + AMP + diphosphate + 2 H(+) [RHEA:11680]
